MapMan bin: Cytoskeleton organisation > microfilament network > actin organisation > regulator protein (WALLIN)
Species: Panicum hallii
Database: MapMan bin assignment (PLAZA 5.0)
Identifier: 20.2.3.3
Parent bin: Cytoskeleton organisation > microfilament network > actin organisation

Genes assigned to this bin (2):
- Pahal.3G049600
- Pahal.8G057800
